IMP biosynthesis via de novo pathway in Butyrivibrio proteoclasticus

Class: Purine metabolism. Proteins placed by automatic annotation (unreviewed entries).

Sub-pathway: N(1)-(5-phospho-D-ribosyl)glycinamide from 5-phospho-alpha-D-ribose 1-diphosphate
Step 1 of 2: amidophosphoribosyltransferase (EC 2.4.2.14). Genes: SAMN04487928_10533 (A0A1I5RYW5), purF (SAMN04487928_12158, A0A1I5WAN2)
  5-phospho-beta-D-ribosylamine + L-glutamate + diphosphate = 5-phospho-alpha-D-ribose 1-diphosphate + L-glutamine + H2O [RHEA:14905]
Step 2 of 2: phosphoribosylamine--glycine ligase (EC 6.3.4.13). Genes: purD (SAMN04487928_10891, A0A1I5T9W9)
  5-phospho-beta-D-ribosylamine + glycine + ATP = N(1)-(5-phospho-beta-D-ribosyl)glycinamide + ADP + phosphate + H(+) [RHEA:17453]

Sub-pathway: N(2)-formyl-N(1)-(5-phospho-D-ribosyl)glycinamide from N(1)-(5-phospho-D-ribosyl)glycinamide (10-formyl THF route)
Step 1 of 1: phosphoribosylglycinamide formyltransferase 1 (EC 2.1.2.2). Genes: purN (SAMN04487928_10890, A0A1I5T9Y3)
  N(1)-(5-phospho-beta-D-ribosyl)glycinamide + (6R)-10-formyltetrahydrofolate = N(2)-formyl-N(1)-(5-phospho-beta-D-ribosyl)glycinamide + (6S)-5,6,7,8-tetrahydrofolate + H(+) [RHEA:15053]

Sub-pathway: 5-amino-1-(5-phospho-D-ribosyl)imidazole from N(2)-formyl-N(1)-(5-phospho-D-ribosyl)glycinamide
Step 2 of 2: phosphoribosylformylglycinamidine cyclo-ligase (EC 6.3.3.1). Genes: purM (SAMN04487928_10889, A0A1I5T9W2)
  2-formamido-N(1)-(5-O-phospho-beta-D-ribosyl)acetamidine + ATP = 5-amino-1-(5-phospho-beta-D-ribosyl)imidazole + ADP + phosphate + H(+) [RHEA:23032]

Sub-pathway: 5-amino-1-(5-phospho-D-ribosyl)imidazole-4-carboxylate from 5-amino-1-(5-phospho-D-ribosyl)imidazole (N5-CAIR route)
Step 2 of 2: 5-(carboxyamino)imidazole ribonucleotide mutase (EC 5.4.99.18). Genes: purE (SAMN04487928_10888, A0A1I5T9Q7)
  5-carboxyamino-1-(5-phospho-D-ribosyl)imidazole + H(+) = 5-amino-1-(5-phospho-D-ribosyl)imidazole-4-carboxylate [RHEA:13193]

Sub-pathway: 5-amino-1-(5-phospho-D-ribosyl)imidazole-4-carboxamide from 5-amino-1-(5-phospho-D-ribosyl)imidazole-4-carboxylate
Step 1 of 2: phosphoribosylaminoimidazolesuccinocarboxamide synthase (EC 6.3.2.6). Genes: purC (SAMN04487928_107139, A0A1I5SZ37)
  5-amino-1-(5-phospho-D-ribosyl)imidazole-4-carboxylate + L-aspartate + ATP = (2S)-2-[5-amino-1-(5-phospho-beta-D-ribosyl)imidazole-4-carboxamido]succinate + ADP + phosphate + 2 H(+) [RHEA:22628]
Step 2 of 2: adenylosuccinate lyase (EC 4.3.2.2). Genes: SAMN04487928_12157 (A0A1I5WAI4)
  N(6)-(1,2-dicarboxyethyl)-AMP = fumarate + AMP [RHEA:16853]
  (2S)-2-[5-amino-1-(5-phospho-beta-D-ribosyl)imidazole-4-carboxamido]succinate = 5-amino-1-(5-phospho-beta-D-ribosyl)imidazole-4-carboxamide + fumarate [RHEA:23920]
